# ACVR2B
Organism: Macaca mulatta

Ligands in cell-cell communication lists:
BMP10: listed by ConnectomeDB2025; inferred from the human pair; PMID 22718755
BMP2: listed by ConnectomeDB2025; inferred from the human pair; PMID 21702718, 9748228
BMP3: listed by ConnectomeDB2025; inferred from the human pair; PMID 17924656, 22074949
BMP6: listed by ConnectomeDB2025; inferred from the human pair; PMID 10504300
BMP7: listed by ConnectomeDB2025; inferred from the human pair; PMID 19735544, 9748228
GDF1: listed by ConnectomeDB2025; inferred from the human pair; PMID 17936261
GDF11: listed by ConnectomeDB2025; inferred from the human pair; PMID 12414726
GDF2: listed by ConnectomeDB2025; inferred from the human pair; PMID 15851468, 17311849, 22718755
GDF3: listed by ConnectomeDB2025; inferred from the human pair; PMID 17936261
GDF5: listed by ConnectomeDB2025; inferred from the human pair; PMID 19735544, 8702914
GDF6: listed by ConnectomeDB2025; inferred from the human pair; PMID 21702718
GDF7: listed by ConnectomeDB2025; inferred from the human pair; PMID 21702718
INHA: listed by ConnectomeDB2025; inferred from the human pair; PMID 12493742
INHBA: listed by ConnectomeDB2025; inferred from the human pair; PMID 9202237
INHBB: listed by ConnectomeDB2025; inferred from the human pair; PMID 9202237
INHBC: listed by ConnectomeDB2025; inferred from the human pair; PMID 25180271, 9748228
LOC699676: listed by ConnectomeDB2025; inferred from the human pair; PMID 11952836
LOC699924: listed by ConnectomeDB2025; inferred from the human pair; PMID 11952836
LOC718677: listed by ConnectomeDB2025; inferred from the human pair; PMID 28465413
MSTN (Growth/differentiation factor 8): listed by ConnectomeDB2025; inferred from the human pair; PMID 11459935, 14517293, 25641196
NODAL: listed by ConnectomeDB2025; inferred from the human pair; PMID 11485994, 11952836
TDGF1: listed by ConnectomeDB2025; inferred from the human pair; PMID 12682303